Organism: Desulfomicrobium apsheronum. Proteins placed by automatic annotation (unreviewed entries).

Sub-pathway: 1-deoxy-D-xylulose 5-phosphate from D-glyceraldehyde 3-phosphate and pyruvate
Step 1 of 1: 1-deoxy-D-xylulose-5-phosphate synthase (EC 2.2.1.7). Genes: dxs (SAMN04488082_10854, A0A1I3URU4)
  D-glyceraldehyde 3-phosphate + pyruvate + H(+) = 1-deoxy-D-xylulose 5-phosphate + CO2 [RHEA:12605]

Pathway: 1-deoxy-D-xylulose 5-phosphate biosynthesis (metabolic intermediate biosynthesis) in Desulfomicrobium apsheronum.
